Protoheme biosynthesis in Mycolicibacterium neoaurum VKM Ac-1815D

Class: Porphyrin-containing compound metabolism. Proteins placed by automatic annotation (unreviewed entries).

Member: coproporphyrin ferrochelatase (EC 4.99.1.9). Genes: cpfC (D174_13490, V5XCX9)
  Fe-coproporphyrin III + 2 H(+) = coproporphyrin III + Fe(2+) [RHEA:49572]
